One subsystem of EMBL GEMs Clostridium akagii DSM 12554, a genome-scale metabolic model of Clostridium akagii DSM 12554: 10 reactions and 18 genes.
The model file names no subsystems; reactions are grouped by the subsystem or pathway that their identifiers have in BiGG, VMH, KEGG or MetaCyc, so a group may be only a fragment of its pathway.

- Cys-Gly + H2O -> L-Cysteine + Glycine in the cytosol. Alanyl aminopeptidase (cys-gly) (EC 3.4.13.18), encoded by WP_026884319.1.
- L-Cysteine + H2O -> Hydrogen sulfide + Ammonium + Pyruvate in the cytosol. Cysteine Desulfhydrase (EC 4.4.1.8), encoded by WP_026882689.1 or WP_026884054.1.
- O-Acetyl-L-serine + Hydrogen sulfide -> Acetate + L-Cysteine + H+ in the cytosol. Cysteine synthase (EC 2.5.1.65), encoded by WP_026881510.1 or WP_026882690.1 or WP_026884505.1.
- L-Cysteine -> L-Alanine + Sulfur in the cytosol. Cysteine desulfurase, encoded by WP_026884319.1.
- ATP + GTP + H2O + Sulfate -> Adenosine 5'-phosphosulfate + GDP + Phosphate + Diphosphate in the cytosol. Sulfate adenyltransferase (EC 2.7.7.4), encoded by WP_026883287.1 or (WP_026882144.1 and WP_026883833.1) or (WP_026882144.1 and WP_026884875.1).
- Adenosine 5'-phosphosulfate + ATP -> ADP + H+ + 3'-Phosphoadenylyl sulfate in the cytosol. Adenylyl-sulfate kinase (EC 2.7.1.25), encoded by WP_026882545.1 or WP_035795641.1.
- 3'-Phosphoadenylyl sulfate + Reduced thioredoxin -> 2 H+ + Adenosine 3',5'-bisphosphate + Sulfite + Oxidized thioredoxin in the cytosol. Phosphoadenylyl-sulfate reductase (thioredoxin) (EC 1.8.4.8), encoded by WP_026883239.1 or WP_026884547.1.
- H2O + Adenosine 3',5'-bisphosphate -> AMP + Phosphate in the cytosol. 3',5'-bisphosphate nucleotidase (EC 3.1.3.7), encoded by WP_026882691.1.
- Acetyl-CoA + L-Serine <-> O-Acetyl-L-serine + CoA in the cytosol. Serine O-acetyltransferase (EC 2.3.1.30), encoded by WP_035796478.1 or WP_051624162.1.
- O-Acetyl-L-serine + Thiosulfate -> Acetate + S-Sulfo-L-cysteine in the cytosol. O-acetyl-L-serine sulfhydrylase (EC 2.5.1.47), encoded by WP_035795122.1.

Genes: WP_026882545.1, WP_035795641.1, WP_026884319.1, WP_026882691.1, WP_026882689.1, WP_026884054.1, WP_026881510.1, WP_026882690.1, WP_026884505.1, WP_026883239.1, WP_026884547.1, WP_026883287.1, WP_026882144.1, WP_026883833.1, WP_026884875.1, WP_035796478.1, WP_051624162.1, WP_035795122.1

Subsystem: Cysteine Metabolism